MapMan bin: Lipid metabolism > fatty acid biosynthesis > acetyl-CoA carboxylation > polymeric acetyl-CoA carboxylase complex > BC-BCCP-BADC subcomplex > regulatory subunit (BADC)
Species: Arabidopsis thaliana
Database: MapMan bin assignment (PLAZA 5.0)
Identifier: 5.1.3.2.3.3
Parent bin: Lipid metabolism > fatty acid biosynthesis > acetyl-CoA carboxylation > polymeric acetyl-CoA carboxylase complex > BC-BCCP-BADC subcomplex

Genes assigned to this bin (3):
- AT3G15690 (Single hybrid motif superfamily protein)
- AT1G52670 (Single hybrid motif superfamily protein)
- AT3G56130 (biotin/lipoyl attachment domain-containing protein)
